Organism: Danio rerio

Ligands in cell-cell communication lists:
1. si:dkey-250k15.7: listed by ConnectomeDB2025; inferred from the human pair; PMID 25080593

Receptor: tectb